FMN biosynthesis in Halosimplex rubrum

Class: Cofactor biosynthesis. Proteins placed by automatic annotation (unreviewed entries).

Sub-pathway: FMN from riboflavin (CTP route)
Step 1 of 1: CTP-dependent riboflavin kinase (EC 2.7.1.161). Genes: HZS55_01455 (A0A7D5TJL1)
  riboflavin + CTP = CDP + FMN + H(+) [RHEA:25021]
